A KEGG organism pathway
Organism: Acidiferrobacter thiooxydans (Prokaryotes > Bacteria > other Gammaproteobacteria > Acidiferrobacter)
Projected from a reference pathway through KEGG orthologs, so not all of it need apply to this organism.
Only part of this genome's gene assignments is listed here.

Reactions
* L-Leucine <=> 4-Methyl-2-oxopentanoate. L-Leucine + 2-Oxoglutarate <=> 4-Methyl-2-oxopentanoate + L-Glutamate (R01090, EC 2.6.1.42). Catalysed by branched-chain amino acid aminotransferase: A9R16_000345.
* Enzyme N6-(dihydrolipoyl)lysine => Enzyme N6-(lipoyl)lysine. Enzyme N6-(dihydrolipoyl)lysine + NAD+ <=> Enzyme N6-(lipoyl)lysine + NADH + H+ (R07618, EC 1.8.1.4). Catalysed by dihydrolipoyl dehydrogenase: A9R16_006420, A9R16_007265, A9R16_012615, A9R16_013390.
* (S)-2-Methylbutanoyl-CoA => 2-Methylbut-2-enoyl-CoA. (S)-2-Methylbutanoyl-CoA + Acceptor <=> 2-Methylbut-2-enoyl-CoA + Reduced acceptor (R03172, EC 1.3.8.1). Catalysed by butyryl-CoA dehydrogenase: A9R16_003035.
* 2-Methylbut-2-enoyl-CoA => (2S,3S)-3-Hydroxy-2-methylbutanoyl-CoA. (2S,3S)-3-Hydroxy-2-methylbutanoyl-CoA <=> 2-Methylbut-2-enoyl-CoA + H2O (R04204, EC 4.2.1.17). Catalysed by 3-hydroxyacyl-CoA dehydrogenase / enoyl-CoA hydratase / 3-hydroxybutyryl-CoA epimerase: A9R16_015125.
* (2S,3S)-3-Hydroxy-2-methylbutanoyl-CoA <=> 2-Methylacetoacetyl-CoA. (2S,3S)-3-Hydroxy-2-methylbutanoyl-CoA + NAD+ <=> 2-Methylacetoacetyl-CoA + NADH + H+ (R04203, EC 1.1.1.35). Catalysed by 3-hydroxyacyl-CoA dehydrogenase / enoyl-CoA hydratase / 3-hydroxybutyryl-CoA epimerase: A9R16_015125.
* Acetyl-CoA <=> Acetoacetyl-CoA. 2 Acetyl-CoA <=> CoA + Acetoacetyl-CoA (R00238, EC 2.3.1.9). Catalysed by acetyl-CoA C-acetyltransferase: A9R16_015130.
* 2-Methylpropanoyl-CoA => 2-Methylprop-2-enoyl-CoA. 2-Methylpropanoyl-CoA + Acceptor <=> 2-Methylprop-2-enoyl-CoA + Reduced acceptor (R02661, EC 1.3.8.1). Catalysed by butyryl-CoA dehydrogenase: A9R16_003035.
* 2-Methylprop-2-enoyl-CoA => (S)-3-Hydroxyisobutyryl-CoA. 2-Methylprop-2-enoyl-CoA + H2O <=> (S)-3-Hydroxyisobutyryl-CoA (R04224, EC 4.2.1.17). Catalysed by 3-hydroxyacyl-CoA dehydrogenase / enoyl-CoA hydratase / 3-hydroxybutyryl-CoA epimerase: A9R16_015125.
* 3-Methylcrotonyl-CoA <=> 3-Hydroxyisovaleryl-CoA. 3-Hydroxyisovaleryl-CoA <=> 3-Methylcrotonyl-CoA + H2O (R04137, EC 4.2.1.17). Catalysed by 3-hydroxyacyl-CoA dehydrogenase / enoyl-CoA hydratase / 3-hydroxybutyryl-CoA epimerase: A9R16_015125.
* L-Valine <=> 3-Methyl-2-oxobutanoic acid. L-Valine + 2-Oxoglutarate <=> 3-Methyl-2-oxobutanoic acid + L-Glutamate (R01214, EC 2.6.1.42). Catalysed by branched-chain amino acid aminotransferase: A9R16_000345.
* L-Isoleucine <=> (S)-3-Methyl-2-oxopentanoic acid. L-Isoleucine + 2-Oxoglutarate <=> (S)-3-Methyl-2-oxopentanoic acid + L-Glutamate (R02199, EC 2.6.1.42). Catalysed by branched-chain amino acid aminotransferase: A9R16_000345.

Name of this pathway: Valine, leucine and isoleucine degradation - Acidiferrobacter thiooxydans
KEGG pathway aty00280
Class: Metabolism > Amino acid metabolism
